Pathway: Tryptophan metabolism - Exiguobacterium aurantiacum
KEGG pathway eaur00380
Organism: Exiguobacterium aurantiacum (Prokaryotes > Bacteria > Bacilli > Exiguobacterium)
The steps and any description are KEGG's general ones. This genome's genes are matched to them by orthology.
Class: Metabolism > Amino acid metabolism

[Reactions]
* L-Tryptophan => L-Formylkynurenine. L-Tryptophan + Oxygen <=> L-Formylkynurenine (R00678, EC 1.13.11.11). Catalysed by tryptophan 2,3-dioxygenase: kynA (NMQ00_01425).
* L-Formylkynurenine => L-Kynurenine. L-Formylkynurenine + H2O <=> Formate + L-Kynurenine (R01959, EC 3.5.1.9). Catalysed by arylformamidase: kynB (NMQ00_01420).
* 3-Hydroxy-L-kynurenine => 3-Hydroxyanthranilate. 3-Hydroxy-L-kynurenine + H2O <=> 3-Hydroxyanthranilate + L-Alanine (R02668, EC 3.7.1.3). Catalysed by kynureninase: kynU (NMQ00_01430).
* 3-Hydroxyanthranilate => Cinnavalininate. 2 3-Hydroxyanthranilate + 4 Oxygen <=> Cinnavalininate + 2 Superoxide + 2 Hydrogen peroxide + 2 H+ (R02670, EC 1.11.1.6). Catalysed by catalase: NMQ00_11465, NMQ00_15330.
* Indole-3-acetaldehyde => Indole-3-acetate. Indole-3-acetaldehyde + NAD+ + H2O <=> Indole-3-acetate + NADH + H+ (R02678, EC 1.2.1.3). Catalysed by aldehyde dehydrogenase (NAD+): NMQ00_12565.
* (Indol-3-yl)acetamide => Indole-3-acetate. (Indol-3-yl)acetamide + H2O <=> Indole-3-acetate + Ammonia (R03096, EC 3.5.1.4). Catalysed by amidase: NMQ00_07435.
* L-Formylkynurenine => Formylanthranilate. L-Formylkynurenine + H2O <=> Formylanthranilate + L-Alanine (R03936, EC 3.7.1.3). Catalysed by kynureninase: kynU.
* Formylanthranilate => Anthranilate. Formylanthranilate + H2O <=> Formate + Anthranilate (R00988, EC 3.5.1.9). Catalysed by arylformamidase: kynB.
* L-Kynurenine => Anthranilate. L-Kynurenine + H2O <=> Anthranilate + L-Alanine (R00987, EC 3.7.1.3). Catalysed by kynureninase: kynU.
* 2-Oxoadipate => Glutaryl-CoA. 2-Oxoadipate + CoA + NAD+ <=> Glutaryl-CoA + CO2 + NADH + H+ (R01933, EC 1.2.1.-). Catalysed by dihydrolipoyl dehydrogenase: lpdA (NMQ00_06635), lpdA (NMQ00_10130); 2-oxoglutarate dehydrogenase E2 component (dihydrolipoamide succinyltransferase): odhB (NMQ00_11395).
* 5-Hydroxy-N-formylkynurenine => 5-Hydroxykynurenine. 5-Hydroxy-N-formylkynurenine + H2O <=> 5-Hydroxykynurenine + Formate (R04911, EC 3.5.1.9). Catalysed by arylformamidase: kynB.
* 5-Hydroxyindoleacetaldehyde => 5-Hydroxyindoleacetate. 5-Hydroxyindoleacetaldehyde + NAD+ + H2O <=> 5-Hydroxyindoleacetate + H+ + NADH (R04903, EC 1.2.1.3). Catalysed by aldehyde dehydrogenase (NAD+): NMQ00_12565.
